Sulfur relay system - Ectopseudomonas khazarica
KEGG pathway pkh04122
Organism: Ectopseudomonas khazarica (Prokaryotes > Bacteria > other Gammaproteobacteria > Ectopseudomonas)
Projected from a reference pathway through KEGG orthologs, so not all of it need apply to this organism.
Only part of this genome's gene assignments is listed here.
Class: Genetic Information Processing > Folding, sorting and degradation

[Interactions and regulation (reference wiring, genes placed by orthology)]
  JLK41_19260 [iscS] activates JLK41_03175 [TST]/JLK41_09570 [TST].
  JLK41_19260 [iscS] activates JLK41_05375 [moeB].
  tusB activates tusC.
  tusD activates tusC.
  JLK41_19260 [iscS] activates thiI.

[Genes]
  mnmA (JLK41_11985): tRNA 2-thiouridine(34) synthase MnmA [K00566; EC 2.8.1.13]
  JLK41_03175: sulfurtransferase [K01011; EC 2.8.1.1, 2.8.1.2]
  JLK41_09570: sulfurtransferase [K01011; EC 2.8.1.1, 2.8.1.2]
  thiI (JLK41_22605): tRNA 4-thiouridine(8) synthase ThiI [K03151; EC 2.8.1.4]
  thiS (JLK41_22735): sulfur carrier protein [K03154]
  moaE (JLK41_05250): molybdopterin synthase catalytic subunit MoaE [K03635; EC 2.8.1.12]
  JLK41_12920: molybdenum cofactor biosynthesis protein MoaE [K03635; EC 2.8.1.12]
  moaC (JLK41_05240): cyclic pyranopterin monophosphate synthase MoaC [K03637; EC 4.6.1.17]
  moaC (JLK41_12905): cyclic pyranopterin monophosphate synthase MoaC [K03637; EC 4.6.1.17]
  moaB (JLK41_09450): molybdenum cofactor biosynthesis protein B [K03638; EC 2.7.7.75]
  moaB (JLK41_12930): molybdenum cofactor biosynthesis protein B [K03638; EC 2.7.7.75]
  JLK41_08460: radical SAM protein [K03639; EC 4.1.99.22]
  moaA (JLK41_12785): GTP 3',8-cyclase MoaA [K03639; EC 4.1.99.22]
  moaA (JLK41_15880): GTP 3',8-cyclase MoaA [K03639; EC 4.1.99.22]
  JLK41_19260: IscS subfamily cysteine desulfurase [K04487; EC 2.8.1.7]
  tusD (JLK41_12100): tRNA 2-thiouridine synthesizing protein D [K07235; EC 2.8.1.-]
  tusC (JLK41_12095): tRNA 2-thiouridine synthesizing protein C [K07236]
  tusB (JLK41_12090): tRNA 2-thiouridine synthesizing protein B [K07237]
  JLK41_05375: molybdopterin-synthase adenylyltransferase MoeB [K21029; EC 2.7.7.80]
